Organism: Cuscuta australis. Proteins placed by automatic annotation (unreviewed entries).

Other members. Genes: DM860_003010 (A0A328D153), DM860_013441 (A0A328D1B6), DM860_013439 (A0A328D2E7), DM860_013440 (A0A328D306), DM860_006672 (A0A328D472), DM860_013126 (A0A328D6W8)

Pathway: sucrose metabolism (glycan biosynthesis) in Cuscuta australis.
